Benzoate degradation - Tunturiibacter gelidiferens
KEGG pathway tgi00362
Organism: Tunturiibacter gelidiferens (Prokaryotes > Bacteria > Acidobacteriota > Tunturiibacter)
Derived from the reference map by orthology, which does not show that the pathway is active here.
Only part of this genome's gene assignments is listed here.
Class: Metabolism > Xenobiotics biodegradation and metabolism

Reactions:
  3-Hydroxypimeloyl-CoA => 3-Oxopimeloyl-CoA. 3-Hydroxypimeloyl-CoA + NAD+ <=> 3-Oxopimeloyl-CoA + NADH + H+ (R05305, EC 1.1.1.35). Catalysed by 3-hydroxyacyl-CoA dehydrogenase: RBB81_12530.
  (S)-3-Hydroxybutanoyl-CoA => Acetoacetyl-CoA. (S)-3-Hydroxybutanoyl-CoA + NADP+ <=> Acetoacetyl-CoA + NADPH + H+ (R01976, EC 1.1.1.157). Catalysed by 3-hydroxybutyryl-CoA dehydrogenase: RBB81_22370.
  Acetoacetyl-CoA => Acetyl-CoA. 2 Acetyl-CoA <=> CoA + Acetoacetyl-CoA (R00238, EC 2.3.1.9). Catalysed by acetyl-CoA C-acetyltransferase: RBB81_13440.
